Organism: Capsicum annuum
Source: MapMan bin assignment (PLAZA 5.0)

Genes assigned to this bin (2):
- CAN.G246.1
- CAN.G2082.3

MapMan bin: Nutrient uptake > metal homeostasis > iron > regulation > iron uptake regulator (FIT)
Identifier: 25.4.2.1.5
Parent bin: Nutrient uptake > metal homeostasis > iron > regulation
